# Cellular respiration > pyruvate oxidation > mitochondrial pyruvate dehydrogenase complex > component E1 heterodimer > subunit beta

Organism: Zea mays
Source: MapMan bin assignment (PLAZA 5.0)

Genes assigned to this bin (3):
- LOC541705 (pyruvate dehydrogenase 2)
- LOC542483 (pyruvate dehydrogenase E1 beta subunit)
- LOC542607 (pyruvate dehydrogenase E1 beta subunit)

Identifier: 2.2.1.1.2
Parent bin: Cellular respiration > pyruvate oxidation > mitochondrial pyruvate dehydrogenase complex > component E1 heterodimer
